Protoporphyrin-IX biosynthesis in Eudyptes chrysocome

Class: Porphyrin-containing compound metabolism. Proteins placed by automatic annotation (unreviewed entries).

Sub-pathway: 5-aminolevulinate from glycine
Step 1 of 1: 5-aminolevulinate synthase (EC 2.3.1.37). Genes: ALAS1 (FQV12_0004521, A0A8J4KUU5)
  succinyl-CoA + glycine + H(+) = 5-aminolevulinate + CO2 + CoA [RHEA:12921]

Sub-pathway: coproporphyrinogen-III from 5-aminolevulinate
Step 1 of 4: porphobilinogen synthase (EC 4.2.1.24). Genes: ALAD (FQV12_0009835, A0A8J4P1P2)
  2 5-aminolevulinate = porphobilinogen + 2 H2O + H(+) [RHEA:24064]
Step 2 of 4: hydroxymethylbilane synthase (EC 2.5.1.61). Genes: Hmbs (FQV12_0012233, A0A8J4KP01)
  4 porphobilinogen + H2O = hydroxymethylbilane + 4 NH4(+) [RHEA:13185]
Step 3 of 4: uroporphyrinogen-III synthase (EC 4.2.1.75). Genes: UROS (FQV12_0015531, A0A8J4P3I4)
  hydroxymethylbilane = uroporphyrinogen III + H2O [RHEA:18965]
Step 4 of 4: uroporphyrinogen decarboxylase (EC 4.1.1.37). Genes: UROD (FQV12_0008740, A0A8J4NT34)
  uroporphyrinogen III + 4 H(+) = coproporphyrinogen III + 4 CO2 [RHEA:19865]
  uroporphyrinogen I + 4 H(+) = coproporphyrinogen I + 4 CO2 [RHEA:31239]

Sub-pathway: protoporphyrinogen-IX from coproporphyrinogen-III (O2 route)
Step 1 of 1: coproporphyrinogen oxidase (EC 1.3.3.3). Genes: CPOX (FQV12_0011665, A0A8J4NR71)
  coproporphyrinogen III + O2 + 2 H(+) = protoporphyrinogen IX + 2 CO2 + 2 H2O [RHEA:18257]

Sub-pathway: protoporphyrin-IX from protoporphyrinogen-IX
Step 1 of 1: protoporphyrinogen oxidase (EC 1.3.3.4). Genes: Ppox (FQV12_0015260, A0A8J4L271)
  protoporphyrinogen IX + 3 O2 = protoporphyrin IX + 3 H2O2 [RHEA:25576]
